CTP biosynthesis via de novo pathway in Halorarum salinum

Class: Pyrimidine metabolism. Proteins placed by automatic annotation (unreviewed entries).

Sub-pathway: UDP from UMP (UMPK route)
Step 1 of 1: UMP kinase (EC 2.7.4.22). Genes: pyrH (HUG12_05325, A0A7D5L932)
  UMP + ATP = UDP + ADP [RHEA:24400]

Sub-pathway: CTP from UDP
Step 2 of 2: CTP synthase (glutamine hydrolyzing) (EC 6.3.4.2). Genes: pyrG (HUG12_07230, A0A7D5LA34)
  UTP + L-glutamine + ATP + H2O = CTP + L-glutamate + ADP + phosphate + 2 H(+) [RHEA:26426]
  L-glutamine + H2O = L-glutamate + NH4(+) [RHEA:15889]
  UTP + NH4(+) + ATP = CTP + ADP + phosphate + 2 H(+) [RHEA:16597]
